AGORA2 Paeniclostridium sordellii R30684: Pentose phosphate pathway
Organism: Paeniclostridium sordellii R30684
13 reactions and 14 genes.
Reactions are grouped by the subsystem they have in other AGORA2 strains.

1. Deoxyribokinase (DRBK), EC 2.7.1.15
   ATP + 2-deoxy-D-ribose => 2-deoxy-D-ribose 5-phosphate(2-) + ADP + H+  (cytoplasm)
   Genes: Paeniclostridium_sordellii_R30684__.RAST.CDS.813 or Paeniclostridium_sordellii_R30684__.RAST.CDS.504

2. 2-Deoxy-D-ribose-5-phosphate acetaldehyde-lyase (DRPAr), EC 4.1.2.4
   2-deoxy-D-ribose 5-phosphate(2-) <=> Acetaldehyde + Glyceraldehyde 3-phosphate  (cytoplasm)
   Genes: Paeniclostridium_sordellii_R30684__.RAST.CDS.2478 or Paeniclostridium_sordellii_R30684__.RAST.CDS.446

3. Transaldolase (TALA), EC 2.2.1.2
   Glyceraldehyde 3-phosphate + Sedoheptulose 7-phosphate <=> D-Erythrose 4-phosphate + D-Fructose 6-phosphate  (cytoplasm)
   Genes: Paeniclostridium_sordellii_R30684__.RAST.CDS.3443 or Paeniclostridium_sordellii_R30684__.RAST.CDS.449

4. Sedoheptulose 1,7-bisphosphate D-glyceraldehyde-3-phosphate-lyase (FBA3), EC 4.1.2.13
   Sedoheptulose 1,7-bisphosphate <=> Dihydroxyacetone phosphate + D-Erythrose 4-phosphate  (cytoplasm)
   Genes: Paeniclostridium_sordellii_R30684__.RAST.CDS.2943

5. Transketolase (TKT2), EC 2.2.1.1
   D-Erythrose 4-phosphate + D-xylulose 5-phosphate(2-) <=> D-Fructose 6-phosphate + Glyceraldehyde 3-phosphate  (cytoplasm)
   Genes: Paeniclostridium_sordellii_R30684__.RAST.CDS.3414 or Paeniclostridium_sordellii_R30684__.RAST.CDS.3415

6. Transketolase (TKT1), EC 2.2.1.1
   alpha-D-Ribose 5-phosphate + D-xylulose 5-phosphate(2-) <=> Glyceraldehyde 3-phosphate + Sedoheptulose 7-phosphate  (cytoplasm)
   Genes: Paeniclostridium_sordellii_R30684__.RAST.CDS.3414 or Paeniclostridium_sordellii_R30684__.RAST.CDS.3415

7. ATPSedoheptulose 7-phosphate 1-phosphotransferase (PFK_3), EC 2.7.1.11
   ATP + Sedoheptulose 7-phosphate => ADP + H+ + Sedoheptulose 1,7-bisphosphate  (cytoplasm)
   Genes: Paeniclostridium_sordellii_R30684__.RAST.CDS.2562

8. 2-Deoxy-D-Ribose 1-Phosphate 1, 5-Phosphomutase Ec:5.4.2.7 (r0570)
   2-Deoxy-D-ribose 1-phosphate <=> 2-deoxy-D-ribose 5-phosphate(2-)  (cytoplasm)
   Genes: Paeniclostridium_sordellii_R30684__.RAST.CDS.2352

9. Phosphopentomutase (PPM), EC 5.4.2.-, 5.4.2.2, 5.4.2.7
   alpha-D-Ribose 1-phosphate <=> alpha-D-Ribose 5-phosphate  (cytoplasm)
   Genes: Paeniclostridium_sordellii_R30684__.RAST.CDS.2352

10. Phosphoribosylpyrophosphate Synthetase (PRPPS), EC 2.7.6.1
   ATP + alpha-D-Ribose 5-phosphate <=> AMP + H+ + 5-Phospho-alpha-D-ribose 1-diphosphate  (cytoplasm)
   Genes: Paeniclostridium_sordellii_R30684__.RAST.CDS.3471

11. Ribose-5-Phosphate Isomerase (RPI), EC 5.3.1.6
   alpha-D-Ribose 5-phosphate <=> D-ribulose 5-phosphate(2-)  (cytoplasm)
   Genes: Paeniclostridium_sordellii_R30684__.RAST.CDS.3433

12. Ribulose 5-Phosphate 3-Epimerase (RPE), EC 5.1.3.1
   D-ribulose 5-phosphate(2-) <=> D-xylulose 5-phosphate(2-)  (cytoplasm)
   Genes: Paeniclostridium_sordellii_R30684__.RAST.CDS.2404

13. Ribokinase (RBK), EC 2.7.1.15
   ATP + D-ribose => ADP + H+ + alpha-D-Ribose 5-phosphate  (cytoplasm)
   Genes: Paeniclostridium_sordellii_R30684__.RAST.CDS.813 or Paeniclostridium_sordellii_R30684__.RAST.CDS.504